Pathway: Chloroalkane and chloroalkene degradation - Gemmatimonas phototrophica
KEGG pathway gph00625
Organism: Gemmatimonas phototrophica (Prokaryotes > Bacteria > Gemmatimonadota > Gemmatimonas)
The steps and any description are KEGG's general ones. This genome's genes are matched to them by orthology.
Only part of this genome's gene assignments is listed here.
Class: Metabolism > Xenobiotics biodegradation and metabolism

## Reactions
- Chloroacetaldehyde => Chloroacetic acid. Chloroacetaldehyde + NAD+ + H2O <=> Chloroacetic acid + NADH + H+ (R05286, EC 1.2.1.3). Catalysed by aldehyde dehydrogenase (NAD+): GEMMAAP_10675.
- trans-3-Chloroallyl aldehyde => trans-3-Chloroacrylic acid. trans-3-Chloroallyl aldehyde + H2O <=> trans-3-Chloroacrylic acid + 2 H+ (R05237, EC 1.2.1.3). Catalysed by aldehyde dehydrogenase (NAD+): GEMMAAP_10675.
- cis-3-Chloroallyl aldehyde => cis-3-Chloroacrylic acid. cis-3-Chloroallyl aldehyde + H2O <=> cis-3-Chloroacrylic acid + 2 H+ (R05238, EC 1.2.1.3). Catalysed by aldehyde dehydrogenase (NAD+): GEMMAAP_10675.
